Pentose and glucuronate interconversion in Salinimonas sediminis

Class: Carbohydrate metabolism. Proteins placed by automatic annotation (unreviewed entries).

Member: glucuronate isomerase (EC 5.3.1.12). Genes: uxaC (D0Y50_18035, A0A346NRC7)
  aldehydo-D-galacturonate = keto-D-tagaturonate [RHEA:27702]
  D-glucuronate = D-fructuronate [RHEA:13049]
